Pathway: Phenylalanine, tyrosine and tryptophan biosynthesis - Williamsia herbipolensis
KEGG pathway whr00400
Organism: Williamsia herbipolensis (Prokaryotes > Bacteria > Actinomycetota > Williamsia)
The steps and any description are KEGG's general ones. This genome's genes are matched to them by orthology.
Class: Metabolism > Amino acid metabolism

Shikimate pathway, phosphoenolpyruvate + erythrose-4P => chorismate (module M00022, complete in this genome):
Step 1: Phosphoenolpyruvate + D-Erythrose 4-phosphate => 2-Dehydro-3-deoxy-D-arabino-heptonate 7-phosphate. Phosphoenolpyruvate + D-Erythrose 4-phosphate + H2O <=> 2-Dehydro-3-deoxy-D-arabino-heptonate 7-phosphate + Orthophosphate (R01826, EC 2.5.1.54). Catalysed by 3-deoxy-7-phosphoheptulonate synthase: OG579_20770, OG579_04405.
Step 2: 2-Dehydro-3-deoxy-D-arabino-heptonate 7-phosphate => 3-Dehydroquinate. 2-Dehydro-3-deoxy-D-arabino-heptonate 7-phosphate <=> 3-Dehydroquinate + Orthophosphate (R03083, EC 4.2.3.4). Catalysed by 3-dehydroquinate synthase: aroB (OG579_01785).
Step 3: 3-Dehydroquinate <=> 3-Dehydroshikimate. 3-Dehydroquinate <=> 3-Dehydroshikimate + H2O (R03084, EC 4.2.1.10). Catalysed by 3-dehydroquinate dehydratase II: aroQ (OG579_11275).
Step 4: 3-Dehydroshikimate <=> Shikimate. Reaction R02413. No gene is listed for this step.
Step 5: Shikimate => Shikimate 3-phosphate. ATP + Shikimate <=> ADP + Shikimate 3-phosphate (R02412, EC 2.7.1.71). Catalysed by shikimate kinase: OG579_01780.
Step 6: Shikimate 3-phosphate <=> 5-O-(1-Carboxyvinyl)-3-phosphoshikimate. Phosphoenolpyruvate + Shikimate 3-phosphate <=> Orthophosphate + 5-O-(1-Carboxyvinyl)-3-phosphoshikimate (R03460, EC 2.5.1.19). Catalysed by 3-phosphoshikimate 1-carboxyvinyltransferase: aroA (OG579_06915).
Step 7: 5-O-(1-Carboxyvinyl)-3-phosphoshikimate => Chorismate. 5-O-(1-Carboxyvinyl)-3-phosphoshikimate <=> Chorismate + Orthophosphate (R01714, EC 4.2.3.5). Catalysed by chorismate synthase: aroC (OG579_01775).

Tryptophan biosynthesis, chorismate => tryptophan (module M00023, partly present):
Step 1: Chorismate => Anthranilate. Chorismate + Ammonia <=> Anthranilate + Pyruvate + H2O (R00985, EC 4.1.3.27). Catalysed by anthranilate synthase component I: OG579_03980. Alternatively: Chorismate + L-Glutamine <=> Anthranilate + Pyruvate + L-Glutamate (R00986, EC 4.1.3.27). Catalysed by anthranilate synthase component I: OG579_03980.
Step 2: Anthranilate <=> N-(5-Phospho-D-ribosyl)anthranilate. N-(5-Phospho-D-ribosyl)anthranilate + Diphosphate <=> Anthranilate + 5-Phospho-alpha-D-ribose 1-diphosphate (R01073, EC 2.4.2.18). Catalysed by anthranilate phosphoribosyltransferase: trpD (OG579_04485).
Step 3: N-(5-Phospho-D-ribosyl)anthranilate <=> 1-(2-Carboxyphenylamino)-1-deoxy-D-ribulose 5-phosphate (R03509, EC 5.3.1.24). Catalysed by phosphoribosyl isomerase A: priA (OG579_04005).
Step 4: 1-(2-Carboxyphenylamino)-1-deoxy-D-ribulose 5-phosphate <=> Indoleglycerol phosphate. 1-(2-Carboxyphenylamino)-1-deoxy-D-ribulose 5-phosphate <=> Indoleglycerol phosphate + CO2 + H2O (R03508, EC 4.1.1.48). Catalysed by indole-3-glycerol phosphate synthase: trpC (OG579_03970).
Step 5: Indoleglycerol phosphate <=> L-Tryptophan. L-Serine + Indoleglycerol phosphate <=> L-Tryptophan + D-Glyceraldehyde 3-phosphate + H2O (R02722, EC 4.2.1.20). Catalysed by tryptophan synthase alpha chain: trpA (OG579_03960); tryptophan synthase beta chain: trpB (OG579_03965).

Phenylalanine biosynthesis, chorismate => phenylpyruvate => phenylalanine (module M00024, partly present):
Step 1: Chorismate <=> Prephenate (R01715, EC 5.4.99.5). Catalysed by chorismate mutase: OG579_19540, aroQ (OG579_02180).
Step 2: Prephenate => Phenylpyruvate. Prephenate <=> Phenylpyruvate + H2O + CO2 (R01373, EC 4.2.1.51). Catalysed by prephenate dehydratase: pheA (OG579_11565).
Step 3: Phenylpyruvate <=> L-Phenylalanine. L-Phenylalanine + 2-Oxoglutarate <=> Phenylpyruvate + L-Glutamate (R00694, EC 2.6.1.9). Catalysed by histidinol-phosphate aminotransferase: OG579_04025, hisC (OG579_13615).

Tyrosine biosynthesis, chorismate => HPP => tyrosine (module M00025, partly present):
Step 1: Chorismate <=> Prephenate. Reaction R01715 (OG579_19540, aroQ), as in step 1 of module M00024.
Step 2: Prephenate <=> 3-(4-Hydroxyphenyl)pyruvate. Prephenate + NAD+ <=> 3-(4-Hydroxyphenyl)pyruvate + CO2 + NADH + H+ (R01728, EC 1.3.1.12). Catalysed by prephenate dehydrogenase: OG579_13885.
Step 3: 3-(4-Hydroxyphenyl)pyruvate <=> L-Tyrosine. L-Tyrosine + 2-Oxoglutarate <=> 3-(4-Hydroxyphenyl)pyruvate + L-Glutamate (R00734, EC 2.6.1.9). Catalysed by histidinol-phosphate aminotransferase: OG579_04025, hisC.

Further reactions:
- L-Arogenate => L-Phenylalanine. L-Arogenate <=> L-Phenylalanine + H2O + CO2 (R00691, EC 4.2.1.51). Catalysed by prephenate dehydratase: pheA.
- Indoleglycerol phosphate <=> Indole. Indoleglycerol phosphate <=> Indole + D-Glyceraldehyde 3-phosphate (R02340, EC 4.2.1.20). Catalysed by tryptophan synthase alpha chain: trpA; tryptophan synthase beta chain: trpB.
- Indole => L-Tryptophan. L-Serine + Indole <=> L-Tryptophan + H2O (R00674, EC 4.2.1.20). Catalysed by tryptophan synthase alpha chain: trpA; tryptophan synthase beta chain: trpB.

Modules complete in this genome:
- Shikimate pathway, phosphoenolpyruvate + erythrose-4P => chorismate (M00022)
